Peptidoglycan biosynthesis - Lactobacillus acetotolerans
KEGG pathway lae00550
Organism: Lactobacillus acetotolerans (Prokaryotes > Bacteria > Bacilli > Lactobacillus)
Projected from a reference pathway through KEGG orthologs, so not all of it need apply to this organism.
Class: Metabolism > Glycan biosynthesis and metabolism

## Reactions
  UDP-N-acetyl-alpha-D-glucosamine => UDP-N-acetyl-3-(1-carboxyvinyl)-D-glucosamine. Phosphoenolpyruvate + UDP-N-acetyl-alpha-D-glucosamine <=> UDP-N-acetyl-3-(1-carboxyvinyl)-D-glucosamine + Orthophosphate (R00660, EC 2.5.1.7). Catalysed by UDP-N-acetylglucosamine 1-carboxyvinyltransferase: LBAT_0298.
  UDP-N-acetyl-3-(1-carboxyvinyl)-D-glucosamine => UDP-N-acetylmuramate. UDP-N-acetylmuramate + NAD+ <=> UDP-N-acetyl-3-(1-carboxyvinyl)-D-glucosamine + NADH + H+ (R03191, EC 1.3.1.98). Catalysed by UDP-N-acetylmuramate dehydrogenase: LBAT_1127.
  UDP-N-acetylmuramate => UDP-N-acetylmuramoyl-L-alanine. ATP + UDP-N-acetylmuramate + L-Alanine <=> ADP + Orthophosphate + UDP-N-acetylmuramoyl-L-alanine (R03193, EC 6.3.2.8). Catalysed by UDP-N-acetylmuramate--alanine ligase: LBAT_0537.
  UDP-N-acetylmuramoyl-L-alanine => UDP-N-acetylmuramoyl-L-alanyl-D-glutamate. ATP + UDP-N-acetylmuramoyl-L-alanine + D-Glutamate <=> ADP + Orthophosphate + UDP-N-acetylmuramoyl-L-alanyl-D-glutamate (R02783, EC 6.3.2.9). Catalysed by UDP-N-acetylmuramoylalanine--D-glutamate ligase: LBAT_1023.
  UDP-N-acetylmuramoyl-L-alanyl-gamma-D-glutamyl-L-lysine + D-Alanyl-D-alanine => UDPMurNAc(oyl-L-Ala-D-gamma-Glu-L-Lys-D-Ala-D-Ala). ATP + UDP-N-acetylmuramoyl-L-alanyl-gamma-D-glutamyl-L-lysine + D-Alanyl-D-alanine <=> ADP + Orthophosphate + UDPMurNAc(oyl-L-Ala-D-gamma-Glu-L-Lys-D-Ala-D-Ala) (R04573, EC 6.3.2.10). Catalysed by UDP-N-acetylmuramoyl-tripeptide--D-alanyl-D-alanine ligase: LBAT_0330.
  UDPMurNAc(oyl-L-Ala-D-gamma-Glu-L-Lys-D-Ala-D-Ala) + di-trans,poly-cis-Undecaprenyl phosphate => MurAc(oyl-L-Ala-D-gamma-Glu-L-Lys-D-Ala-D-Ala)-diphospho-undecaprenol. UDPMurNAc(oyl-L-Ala-D-gamma-Glu-L-Lys-D-Ala-D-Ala) + di-trans,poly-cis-Undecaprenyl phosphate <=> UMP + MurAc(oyl-L-Ala-D-gamma-Glu-L-Lys-D-Ala-D-Ala)-diphospho-undecaprenol (R05629, EC 2.7.8.13). Catalysed by phospho-N-acetylmuramoyl-pentapeptide-transferase: LBAT_1024.
  MurAc(oyl-L-Ala-D-gamma-Glu-L-Lys-D-Ala-D-Ala)-diphospho-undecaprenol => Undecaprenyl-diphospho-N-acetylmuramoyl-(N-acetylglucosamine)-L-alanyl-gamma-D-glutamyl-L-lysyl-D-alanyl-D-alanine. MurAc(oyl-L-Ala-D-gamma-Glu-L-Lys-D-Ala-D-Ala)-diphospho-undecaprenol + UDP-N-acetyl-alpha-D-glucosamine <=> Undecaprenyl-diphospho-N-acetylmuramoyl-(N-acetylglucosamine)-L-alanyl-gamma-D-glutamyl-L-lysyl-D-alanyl-D-alanine + UDP (R05662, EC 2.4.1.227). Catalysed by UDP-N-acetylglucosamine--N-acetylmuramyl-(pentapeptide) pyrophosphoryl-undecaprenol N-acetylglucosamine transferase: LBAT_1022.
  Undecaprenyl-diphospho-N-acetylmuramoyl-(N-acetylglucosamine)-L-alanyl-gamma-D-glutamyl-L-lysyl-D-alanyl-D-alanine => Undecaprenyl-diphospho-N-acetylmuramoyl-(N-acetylglucosamine)-L-alanyl-D-isoglutaminyl-L-lysyl-D-alanyl-D-alanine. ATP + Undecaprenyl-diphospho-N-acetylmuramoyl-(N-acetylglucosamine)-L-alanyl-gamma-D-glutamyl-L-lysyl-D-alanyl-D-alanine + Ammonia <=> ADP + Orthophosphate + Undecaprenyl-diphospho-N-acetylmuramoyl-(N-acetylglucosamine)-L-alanyl-D-isoglutaminyl-L-lysyl-D-alanyl-D-alanine (R05030, EC 6.3.5.13). Catalysed by lipid II isoglutaminyl synthase (glutamine-hydrolysing): LBAT_1530; lipid II isoglutaminyl synthase (glutamine-hydrolysing): LBAT_1067.
  UDP-N-acetylmuramoyl-L-alanyl-D-glutamate => UDP-N-acetylmuramoyl-L-alanyl-gamma-D-glutamyl-meso-2,6-diaminopimelate. ATP + UDP-N-acetylmuramoyl-L-alanyl-D-glutamate + meso-2,6-Diaminoheptanedioate <=> ADP + Orthophosphate + UDP-N-acetylmuramoyl-L-alanyl-gamma-D-glutamyl-meso-2,6-diaminopimelate (R02788, EC 6.3.2.13). Catalysed by UDP-N-acetylmuramoyl-L-alanyl-D-glutamate--2,6-diaminopimelate ligase: LBAT_1445.
  UDP-N-acetylmuramoyl-L-alanyl-gamma-D-glutamyl-meso-2,6-diaminopimelate + D-Alanyl-D-alanine => UDP-N-acetylmuramoyl-L-alanyl-D-glutamyl-6-carboxy-L-lysyl-D-alanyl-D-alanine. ATP + UDP-N-acetylmuramoyl-L-alanyl-gamma-D-glutamyl-meso-2,6-diaminopimelate + D-Alanyl-D-alanine <=> ADP + Orthophosphate + UDP-N-acetylmuramoyl-L-alanyl-D-glutamyl-6-carboxy-L-lysyl-D-alanyl-D-alanine (R04617, EC 6.3.2.10). Catalysed by UDP-N-acetylmuramoyl-tripeptide--D-alanyl-D-alanine ligase: LBAT_0330.
  UDP-N-acetylmuramoyl-L-alanyl-D-glutamyl-6-carboxy-L-lysyl-D-alanyl-D-alanine + di-trans,poly-cis-Undecaprenyl phosphate => Undecaprenyl-diphospho-N-acetylmuramoyl-L-alanyl-D-glutamyl-meso-2,6-diaminopimeloyl-D-alanyl-D-alanine. UDP-N-acetylmuramoyl-L-alanyl-D-glutamyl-6-carboxy-L-lysyl-D-alanyl-D-alanine + di-trans,poly-cis-Undecaprenyl phosphate <=> UMP + Undecaprenyl-diphospho-N-acetylmuramoyl-L-alanyl-D-glutamyl-meso-2,6-diaminopimeloyl-D-alanyl-D-alanine (R05630, EC 2.7.8.13). Catalysed by phospho-N-acetylmuramoyl-pentapeptide-transferase: LBAT_1024.
  Undecaprenyl-diphospho-N-acetylmuramoyl-L-alanyl-D-glutamyl-meso-2,6-diaminopimeloyl-D-alanyl-D-alanine => Undecaprenyl-diphospho-N-acetylmuramoyl-(N-acetylglucosamine)-L-alanyl-D-glutamyl-meso-2,6-diaminopimeloyl-D-alanyl-D-alanine. Undecaprenyl-diphospho-N-acetylmuramoyl-L-alanyl-D-glutamyl-meso-2,6-diaminopimeloyl-D-alanyl-D-alanine + UDP-N-acetyl-alpha-D-glucosamine <=> Undecaprenyl-diphospho-N-acetylmuramoyl-(N-acetylglucosamine)-L-alanyl-D-glutamyl-meso-2,6-diaminopimeloyl-D-alanyl-D-alanine + UDP (R05032, EC 2.4.1.227). Catalysed by UDP-N-acetylglucosamine--N-acetylmuramyl-(pentapeptide) pyrophosphoryl-undecaprenol N-acetylglucosamine transferase: LBAT_1022.
  UDP-N-acetyl-3-(1-carboxyvinyl)-D-glucosamine => UDP-N-acetylmuramate. UDP-N-acetylmuramate + NADP+ <=> UDP-N-acetyl-3-(1-carboxyvinyl)-D-glucosamine + NADPH + H+ (R03192, EC 1.3.1.98). Catalysed by UDP-N-acetylmuramate dehydrogenase: LBAT_1127.
  D-Alanine <=> D-Alanyl-D-alanine. ATP + 2 D-Alanine <=> ADP + Orthophosphate + D-Alanyl-D-alanine (R01150, EC 6.3.2.4). Catalysed by D-alanine-D-alanine ligase: LBAT_0156.
  trans,trans-Farnesyl diphosphate => di-trans,poly-cis-Undecaprenyl diphosphate. trans,trans-Farnesyl diphosphate + 8 Isopentenyl diphosphate <=> di-trans,poly-cis-Undecaprenyl diphosphate + 8 Diphosphate (R06447, EC 2.5.1.31). Catalysed by undecaprenyl diphosphate synthase: LBAT_0698.
  di-trans,poly-cis-Undecaprenyl diphosphate => di-trans,poly-cis-Undecaprenyl phosphate. di-trans,poly-cis-Undecaprenyl diphosphate + H2O <=> di-trans,poly-cis-Undecaprenyl phosphate + Orthophosphate (R05627, EC 3.6.1.27). Catalysed by undecaprenyl-diphosphatase: LBAT_1199; undecaprenyl-diphosphatase: LBAT_0509.

## Other genes on the map
  LBAT_0881: penicillin binding protein 1A [K05366; EC 2.4.99.28, 3.4.16.4]
  LBAT_0523: penicillin-binding protein [K12555; EC 2.4.99.28, 3.4.16.4]
  LBAT_1025: cell division protein FtsI/penicillin-binding protein [K08724]
  LBAT_0569: penicillin-binding protein [K21465]
  LBAT_0517: D-alanyl-D-alanine carboxypeptidase [K07258; EC 3.4.16.4]
